# Propanoate metabolism - Thermobifida fusca
KEGG pathway tfu00640
Organism: Thermobifida fusca (Prokaryotes > Bacteria > Actinomycetota > Thermobifida)
The steps and any description are KEGG's general ones. This genome's genes are matched to them by orthology.
Class: Metabolism > Carbohydrate metabolism

Propanoyl-CoA metabolism, propanoyl-CoA => succinyl-CoA (module M00741, complete in this genome):
1) Propanoyl-CoA => (S)-Methylmalonyl-CoA. ATP + Propanoyl-CoA + HCO3- <=> ADP + Orthophosphate + (S)-Methylmalonyl-CoA (R01859, EC 6.4.1.3). Catalysed by acetyl-CoA/propionyl-CoA/long-chain acyl-CoA carboxylase, biotin carboxylase, biotin carboxyl carrier protein: Tfu_1228, Tfu_2557; propionyl-CoA/long-chain acyl-CoA carboxylase carboxyl transferase subunit: Tfu_2555; acyl-CoA carboxylase epsilon subunit: Tfu_2556.
2) (S)-Methylmalonyl-CoA <=> (R)-Methylmalonyl-CoA. (R)-Methylmalonyl-CoA <=> (S)-Methylmalonyl-CoA (R02765, EC 5.1.99.1). Catalysed by methylmalonyl-CoA/ethylmalonyl-CoA epimerase: Tfu_2395.
3) (R)-Methylmalonyl-CoA <=> Succinyl-CoA (R00833, EC 5.4.99.2). Catalysed by methylmalonyl-CoA mutase: Tfu_2761, Tfu_2762.

Further reactions:
Propanoyl-CoA <=> Propenoyl-CoA. Propanoyl-CoA + Oxygen <=> Propenoyl-CoA + Hydrogen peroxide (R12356, EC 1.3.3.6). Catalysed by acyl-CoA oxidase: Tfu_2239.
Propenoyl-CoA <=> 3-Hydroxypropionyl-CoA. 3-Hydroxypropionyl-CoA <=> Propenoyl-CoA + H2O (R03045, EC 4.2.1.17). Catalysed by enoyl-CoA hydratase: Tfu_0067, Tfu_0590.
3-Oxopropanoate => Acetyl-CoA. 3-Oxopropanoate + CoA + NAD+ <=> Acetyl-CoA + CO2 + NADH + H+ (R00705, EC 1.2.1.18, 1.2.1.27). Catalysed by malonate-semialdehyde dehydrogenase (acetylating) / methylmalonate-semialdehyde dehydrogenase: Tfu_0687.
3-Oxopropanoate => Acetyl-CoA. 3-Oxopropanoate + CoA + NADP+ <=> Acetyl-CoA + CO2 + NADPH + H+ (R00706, EC 1.2.1.18). Catalysed by malonate-semialdehyde dehydrogenase (acetylating) / methylmalonate-semialdehyde dehydrogenase: Tfu_0687.
(Z)-But-2-ene-1,2,3-tricarboxylate <=> (2S,3R)-3-Hydroxybutane-1,2,3-tricarboxylate. (2S,3R)-3-Hydroxybutane-1,2,3-tricarboxylate <=> (Z)-But-2-ene-1,2,3-tricarboxylate + H2O (R04425, EC 4.2.1.99). Catalysed by aconitate hydratase A / 2-methylisocitrate dehydratase: Tfu_1925.
(2S,3R)-3-Hydroxybutane-1,2,3-tricarboxylate <=> Succinate. (2S,3R)-3-Hydroxybutane-1,2,3-tricarboxylate <=> Pyruvate + Succinate (R00409, EC 4.1.3.30). Catalysed by isocitrate/methylisocitrate lyase: Tfu_1377.
Propanoyl-CoA <=> Propionyladenylate. Propionyladenylate + CoA <=> AMP + Propanoyl-CoA (R00926, EC 6.2.1.1). Catalysed by acetyl-CoA synthetase: Tfu_1546, Tfu_2808, Tfu_2856.
Propionyladenylate <=> Propanoate. ATP + Propanoate <=> Diphosphate + Propionyladenylate (R01354, EC 6.2.1.1). Catalysed by acetyl-CoA synthetase: Tfu_1546, Tfu_2808, Tfu_2856.
Propanoate <=> Propanoyl-CoA. ATP + Propanoate + CoA <=> ADP + Orthophosphate + Propanoyl-CoA (R00920, EC 6.2.1.13). Catalysed by acetate---CoA ligase (ADP-forming): Tfu_1302.
Thiamin diphosphate + 2-Oxobutanoate => 2-(alpha-Hydroxypropyl)thiamine diphosphate. 2-Oxobutanoate + Thiamin diphosphate <=> 2-(alpha-Hydroxypropyl)thiamine diphosphate + CO2 (R10996, EC 1.2.4.4). Catalysed by 2-oxoisovalerate dehydrogenase E1 component subunit alpha: Tfu_0180; 2-oxoisovalerate dehydrogenase E1 component subunit beta: Tfu_0181.
2-(alpha-Hydroxypropyl)thiamine diphosphate + Enzyme N6-(lipoyl)lysine <=> Enzyme N6-(S-propyldihydrolipoyl)lysine + Thiamin diphosphate (R10997, EC 1.2.4.4). Catalysed by 2-oxoisovalerate dehydrogenase E1 component subunit alpha: Tfu_0180; 2-oxoisovalerate dehydrogenase E1 component subunit beta: Tfu_0181.
Enzyme N6-(S-propyldihydrolipoyl)lysine => Enzyme N6-(dihydrolipoyl)lysine + Propanoyl-CoA. Propanoyl-CoA + Enzyme N6-(dihydrolipoyl)lysine <=> CoA + Enzyme N6-(S-propyldihydrolipoyl)lysine (R10998, EC 2.3.1.168). Catalysed by 2-oxoisovalerate dehydrogenase E2 component (dihydrolipoyl transacylase): Tfu_0182.
Enzyme N6-(dihydrolipoyl)lysine => Enzyme N6-(lipoyl)lysine. Enzyme N6-(dihydrolipoyl)lysine + NAD+ <=> Enzyme N6-(lipoyl)lysine + NADH + H+ (R07618, EC 1.8.1.4). Catalysed by dihydrolipoyl dehydrogenase: Tfu_0994.
Propanoate <=> Propanoyl phosphate. ATP + Propanoate <=> ADP + Propanoyl phosphate (R01353, EC 2.7.2.1). Catalysed by acetate kinase: Tfu_2971.
beta-Alanine <=> 3-Oxopropanoate. beta-Alanine + 2-Oxoglutarate <=> 3-Oxopropanoate + L-Glutamate (R00908, EC 2.6.1.19). Catalysed by 4-aminobutyrate aminotransferase: Tfu_0686; 4-aminobutyrate aminotransferase / (S)-3-amino-2-methylpropionate transaminase / 5-aminovalerate transaminase: Tfu_0690.
Acetyl-CoA => Malonyl-CoA. ATP + Acetyl-CoA + HCO3- <=> ADP + Orthophosphate + Malonyl-CoA (R00742, EC 6.4.1.2). Catalysed by acetyl-CoA carboxylase biotin carboxyl carrier protein: Tfu_1513; acetyl-CoA/propionyl-CoA/long-chain acyl-CoA carboxylase, biotin carboxylase, biotin carboxyl carrier protein: Tfu_1228, Tfu_2557.
(S)-Methylmalonate semialdehyde => Propanoyl-CoA. (S)-Methylmalonate semialdehyde + CoA + NAD+ <=> Propanoyl-CoA + CO2 + NADH + H+ (R00935, EC 1.2.1.27). Catalysed by malonate-semialdehyde dehydrogenase (acetylating) / methylmalonate-semialdehyde dehydrogenase: Tfu_0687.
Succinate <=> Succinyl-CoA. ATP + Succinate + CoA <=> ADP + Orthophosphate + Succinyl-CoA (R00405, EC 6.2.1.5). Catalysed by succinyl-CoA synthetase alpha subunit: Tfu_2576; succinyl-CoA synthetase beta subunit: Tfu_2577.
Hydroxyacetone => Propane-1,2-diol. Propane-1,2-diol + NAD+ <=> Hydroxyacetone + NADH + H+ (R10717, EC 1.1.1.6). Catalysed by glycerol dehydrogenase: Tfu_2801.
(S)-Lactaldehyde <=> Methylglyoxal. (S)-Lactaldehyde + NAD+ <=> Methylglyoxal + NADH + H+ (R10715, EC 1.1.1.6). Catalysed by glycerol dehydrogenase: Tfu_2801.

Modules complete in this genome:
Propanoyl-CoA metabolism, propanoyl-CoA => succinyl-CoA (M00741)
